# DNA damage response > nucleotide excision repair (NER) > XPF-ERCC1 DNA repair endonuclease complex > scaffolding component ERCC1

Organism: Eragrostis curvula
Source: MapMan bin assignment (PLAZA 5.0)

Genes assigned to this bin (1):
- EJB05_23687

Identifier: 14.6.4.2
Parent bin: DNA damage response > nucleotide excision repair (NER) > XPF-ERCC1 DNA repair endonuclease complex
